Pathway: Purine metabolism - Carbonicoccus zhangzhihongae
KEGG pathway czn00230
Organism: Carbonicoccus zhangzhihongae (Prokaryotes > Bacteria > Actinomycetota > Carbonicoccus)
Projected from a reference pathway through KEGG orthologs, so not all of it need apply to this organism.
Only part of this genome's gene assignments is listed here.
Class: Metabolism > Nucleotide metabolism

## Reactions
  5'-Phosphoribosyl-N-formylglycinamide => 2-(Formamido)-N1-(5'-phosphoribosyl)acetamidine. ATP + 5'-Phosphoribosyl-N-formylglycinamide + L-Glutamine + H2O <=> ADP + Orthophosphate + 2-(Formamido)-N1-(5'-phosphoribosyl)acetamidine + L-Glutamate (R04463, EC 6.3.5.3). Catalysed by phosphoribosylformylglycinamidine synthase subunit PurL: purL (ACQBAR_15355).
  Xanthosine 5'-phosphate => GMP. ATP + Xanthosine 5'-phosphate + Ammonia <=> AMP + Diphosphate + GMP (R01230, EC 6.3.5.2). Catalysed by GMP synthase (glutamine-hydrolysing): guaA (ACQBAR_14135).
  Xanthosine 5'-phosphate => GMP. ATP + Xanthosine 5'-phosphate + L-Glutamine + H2O <=> AMP + Diphosphate + GMP + L-Glutamate (R01231, EC 6.3.5.2). Catalysed by GMP synthase (glutamine-hydrolysing): guaA.
